A KEGG organism pathway
Organism: Anaerococcus sp. AH8042_DFU013_CI05 (Prokaryotes > Bacteria > other Bacillota > Anaerococcus)
Projected from a reference pathway through KEGG orthologs, so not all of it need apply to this organism.
Only part of this genome's gene assignments is listed here.

Genes
- ACKRLN_08600: glycoside hydrolase family 38 C-terminal domain-containing protein [K01191; EC 3.2.1.24]

This pathway is Other glycan degradation - Anaerococcus sp. AH8042_DFU013_CI05.
KEGG pathway anz00511
Class: Metabolism > Glycan biosynthesis and metabolism
